TRAES3BF025700030CFD_g targets (part 1 of 2)
Triticum aestivum, PlantRegMap

Genes with the motif in their promoter (1357):
Traes_1AL_4F32E27EA Traes_1BS_217BCBF47 Traes_1BL_41EFD5242 Traes_7DL_D7072989C TRAES3BF100300010CFD_g Traes_3DL_324BCC1F8 Traes_5DS_03055819D Traes_2DS_4E4E169E1 Traes_5BL_15233F87E Traes_2BL_EC1228998 Traes_6DS_8C1FC076E TRAES3BF007300180CFD_TG Traes_4AL_552786FF7 Traes_7BL_202D717CB TRAES3BF099900020CFD_g Traes_6BS_1A236AFA9 Traes_2DL_9EBCB1E34 Traes_5BL_DB83FBE911 Traes_5BL_3B3D8AFB0 Traes_2AL_A7198751F Traes_6BL_FB6315CF8 Traes_6BL_F8CC1424D Traes_3DL_EDC931169 Traes_7BL_F783A28C4 Traes_2DL_872E194C2
Traes_4BL_C3E7B48E4 EPlTAEG00000007715 TRAES3BF096900160CFD_g Traes_2AL_C4C92DC75 Traes_4DS_E014D9A9F Traes_2BL_80C5AC1E6 Traes_2BL_F3BDF34C5 Traes_5DL_919324386 TRAES3BF050100010CFD_g Traes_3DL_A21349E26 Traes_2BL_4DDD9601E Traes_5AL_6CD6F11E0 EPlTAEG00000004341 Traes_2BS_CBBB9BB751 Traes_1AL_DD4604320 Traes_2BL_FB766A312 TRAES3BF117200090CFD_g Traes_4AS_9A0DF3368 Traes_6DL_CFD8E7EFB TRAES3BF086600020CFD_g Traes_1BS_8BE40563C Traes_4BS_8ECA5CA30 EPlTAEG00000004214 Traes_1DS_7FBCA3405 Traes_1BS_9516CCD35
Traes_7DL_8CF6DC66F EPlTAEG00000005507 Traes_2AS_D7F13D5C9 Traes_5DS_3E26D1E6B Traes_2BL_5A94F1657 Traes_6BL_2097C1766 Traes_1AS_693A87F03 TRAES3BF105800070CFD_g Traes_6DS_09DDF826F Traes_1BS_C5076EA00 Traes_3AL_2C402C7C7 TRAES3BF116200250CFD_g Traes_6BL_CAFFA1EDD Traes_3AS_D964EB9651 TRAES3BF020100140CFD_g Traes_2AL_1E7A00DC5 Traes_1DL_25AE62890 Traes_1DL_2E7653E0D Traes_2BS_04EF25AA7 Traes_5DS_6933B2627 Traes_2BS_4FCA62C53 Traes_6AL_487ACBF08 Traes_5BL_8B97FFA65 Traes_2BL_1BC995A41 TRAES3BF084100010CFD_g
Traes_7BS_17C8D2707 Traes_7AL_819EA90CB Traes_6DL_DAEDC33C5 EPlTAEG00000002636 EPlTAEG00000004301 Traes_5AL_27F194099 Traes_2BS_E02990F3C Traes_5BS_8B64115BB Traes_1DL_A0752CDD4 Traes_2AL_8DF89AA72 Traes_6AS_77980EC8C Traes_4AL_464720845 Traes_2AL_6C8E334CE1 Traes_5BL_E17ABC728 Traes_4AS_3E357AD32 Traes_2AL_566FC8E6B Traes_6DL_E0E912DE9 Traes_2BS_56511A9AA Traes_1BL_FD25E32FE TRAES3BF076000100CFD_g Traes_1BL_EB561E7B4 Traes_6AS_E389F9553 EPlTAEG00000005903 Traes_4DL_B2029E5CD Traes_1BL_A5163FFD6
Traes_5BL_E42F6746D Traes_1BS_BCC3BFEBA Traes_4DL_144856316 Traes_6BS_D666C32F9 Traes_2BL_715B06E9E Traes_2DS_AD74205D8 Traes_4AL_23F5325B3 Traes_4AL_1822D43A9 Traes_2BL_F95883F5B Traes_2DL_FFFBA4D42 EPlTAEG00000006622 Traes_5BL_8054CBDB6 EPlTAEG00000007317 Traes_5BL_E7AC055A0 Traes_2BL_DA9B9D20B2 Traes_2BL_9EA6C83C6 Traes_7BS_33EAE8D97 EPlTAEG00000009187 TRAES3BF066700110CFD_g Traes_4DL_06E4F5F1D Traes_1BL_369772869 Traes_7DL_76F6078E7 Traes_1BS_32E191808 Traes_6DL_FDF3EEC77 Traes_7DS_20F65004A
Traes_4BS_07B8E6301 Traes_6AS_FDAB8AF16 Traes_1DS_3C19E6131 TRAES3BF065700010CFD_g Traes_2BL_6589A0173 Traes_2BL_7B1793C3E EPlTAEG00000007419 Traes_2BS_E6BBA1525 Traes_7AL_B0DAD3EF4 Traes_4AL_075CB36AB Traes_5BL_5DE02D63E Traes_6BS_56F3DBA42 Traes_5BL_4456AA899 EPlTAEG00000001102 Traes_5BS_736E9D9B4 Traes_7BL_8F6C50B0B Traes_5BL_D08E8FE65 Traes_7BL_4B606D794 Traes_4BS_E175EFCE9 Traes_2BL_BA58567071 EPlTAEG00000000028 TRAES3BF002600030CFD_g Traes_3AL_C25A482EB Traes_1BS_66A76DFC2 Traes_6AL_9B927DB84
EPlTAEG00000002560 EPlTAEG00000008434 Traes_2BL_A6E213603 Traes_7AL_06156B4E1 Traes_6DL_B03FAFDA0 TRAES3BF073700160CFD_g Traes_5AL_68844CE9B Traes_4DL_F920815E5 Traes_5DL_AA55FBE2C Traes_5BS_078EA92F5 Traes_5AL_8992A0E53 Traes_1DL_3A26D0B7A Traes_5AS_AE96138DA EPlTAEG00000002339 TRAES3BF115600080CFD_TG Traes_6DS_2AB7E7AB7 Traes_7DS_325AA8A34 Traes_6DS_BCE24BE99 Traes_5AL_30B19A0FF Traes_5BL_5BA9D13CD Traes_2DS_0D473ECD51 Traes_2BL_25BC0239B Traes_5AL_A50F957AD Traes_6AS_B6522EDBF EPlTAEG00000003989
Traes_4BS_773A9E7B9 Traes_6DL_241D10DDA Traes_4AL_28E188BF9 Traes_6DL_903B9DCBF Traes_7DL_E82D94FA8 TRAES3BF278100100CFD_g Traes_7DS_2A16E94E2 Traes_5BL_4497A137C Traes_7BS_3FD792335 EPlTAEG00000004936 TRAES3BF113200180CFD_g Traes_5BS_DFCC9863A Traes_4BS_095DC0EB9 Traes_2DL_4B09052CE Traes_2DL_D2ABF15B2 Traes_5AS_D42C83AB8 Traes_2AL_9FC9ADC69 Traes_6BL_F6B73DE38 Traes_1AS_C516284BE Traes_4DS_4519149881 EPlTAEG00000004585 Traes_5BL_3C1A12A25 Traes_7BL_D90A3700B Traes_7DS_48F80B9ED Traes_6DS_1A7839044
Traes_6AL_429F63CD2 TRAES3BF019000120CFD_g EPlTAEG00000001089 Traes_1AL_455BFC5FD Traes_7DS_59D90CCD5 Traes_2AL_A43C311AA TRAES3BF016800100CFD_g Traes_7AL_ADAC59D80 Traes_2BS_AA32B83E2 Traes_1AS_7350AC7C8 Traes_3AL_392EB5CB7 TRAES3BF099900040CFD_g Traes_3AL_1D3AC6FEA Traes_6AL_131181B8C Traes_7DS_B44FC0D6F Traes_6BS_EBFFF7CE5 Traes_5DL_33A7FAE43 Traes_6AS_078EA92F51 Traes_6AL_AB1775EE2 Traes_5BS_0C2001BB3 Traes_7DL_26288717D Traes_2BL_FEAE434B4 Traes_4BL_3F96B7240 Traes_1BS_17AD11368 TRAES3BF249900010CFD_g
Traes_1AL_4917BA235 Traes_7AL_5D302F77B Traes_5BS_B3EA386B9 Traes_6BL_CF371F1D6 Traes_3DS_A6BAFB6D2 Traes_2DL_4AA8E1AA9 Traes_6AL_70B7BE2F1 EPlTAEG00000004289 Traes_7DS_B730C2C12 Traes_1AL_B5BA156DC Traes_2AL_BDB97A5BA Traes_4AS_B978C93FA Traes_7AS_FDAB4F643 EPlTAEG00000009745 Traes_2BS_AEB23633E Traes_5DL_7735B6C19 Traes_3DS_77483BE33 Traes_7BL_CEA4A206A Traes_6DL_E515731E8 EPlTAEG00000008059 Traes_4BL_E01C94194 Traes_2AS_B1F888C12 Traes_3AS_6ABB22CEC Traes_2DS_0D473ECD5 Traes_2DL_8787DCFD7
Traes_6BL_DA26CC914 Traes_3AL_D45F1F789 Traes_2BS_6DB302A2C Traes_2AL_C6F2FA817 Traes_7AL_478E4EFEB EPlTAEG00000007210 Traes_4DL_BDE8F5516 Traes_4DL_1CFCEC91B EPlTAEG00000002017 Traes_6DS_4367516C7 Traes_7BL_4A080898E Traes_3AL_53C301C10 Traes_1BL_2F31FBFAF TRAES3BF066700040CFD_g Traes_2DL_1F6ED4594 TRAES3BF078500240CFD_g EPlTAEG00000004307 Traes_1DS_1CD1075B4 EPlTAEG00000001806 Traes_4BS_5222C50FC Traes_2BS_47E83AC56 Traes_5BS_8212BF173 Traes_3DL_4EE343C68 Traes_2BL_03D157FCD Traes_4AL_6DD79C11B
Traes_1AL_AA8600338 TRAES3BF066700090CFD_g Traes_5BS_D449D8AFA Traes_2AL_824E7C615 Traes_4BS_34CE137DC Traes_1AL_AE0660A78 Traes_7BS_E5216C55C Traes_7BL_620930607 EPlTAEG00000003918 Traes_5BL_21270EDFB Traes_4DS_ABE885434 EPlTAEG00000001151 Traes_7BL_D883CBF5B Traes_7AS_04B7C0B3F Traes_6BL_BE9015D12 Traes_6AL_340B6FDCB EPlTAEG00000004539 Traes_4BL_EC55DE39B Traes_6DL_B2D841DCE TRAES3BF010700070CFD_g EPlTAEG00000009365 EPlTAEG00000010109 Traes_2AS_D920A2147 Traes_5BS_49C7C1976 Traes_2BL_DA9B9D20B
Traes_5AL_26DF5A2AA Traes_5AL_E8CAA9375 TRAES3BF182600010CFD_g Traes_1DL_95482CC1B Traes_4DS_AAA25A43E Traes_2AL_2F20CD286 TRAES3BF077600090CFD_g Traes_5DL_EE944D3D3 Traes_2DS_47717E715 EPlTAEG00000000095 TRAES3BF058500010CFD_g EPlTAEG00000003866 EPlTAEG00000008005 Traes_2AL_D3B2C21A7 Traes_1BS_0CDA191A1 Traes_4BL_2E125A702 Traes_1BS_E67B9B190 EPlTAEG00000008188 Traes_7BS_43CE34E1E Traes_6AL_A1B977040 Traes_1AS_D9B051FA5 Traes_2BS_5BE42A98E Traes_3DL_65CB93DA2 TRAES3BF021600280CFD_g Traes_3AL_4B5816218
Traes_7AL_7E1C0EDEE Traes_3DL_A631E1F0C Traes_6AS_1E524A2D6 EPlTAEG00000004245 Traes_5BL_5643103E8 Traes_4AL_DB38630BD Traes_6DS_AD8F57649 Traes_4AL_A5CD884CC EPlTAEG00000008030 Traes_7BL_4B34E4AB6 Traes_4BL_CE7F9BB27 Traes_5DL_DCD57A320 Traes_4BS_128FECE56 Traes_5BL_9D7EC3321 Traes_1DL_6FC2A3EE3 Traes_6BL_79F146A90 Traes_5AS_A4E08178E Traes_4BL_1F4A30599 Traes_2BS_EF5808E47 EPlTAEG00000007644 Traes_4BL_C330C495A Traes_5BL_F2007E6B0 Traes_7DS_A1850C730 Traes_2BL_2619F27F8 Traes_5BL_F6BC648F3
Traes_4BS_37569EA13 Traes_1AL_504484416 Traes_7BS_931CA4C50 Traes_1DL_D6756C82A Traes_7DL_17E4F54D4 EPlTAEG00000008039 Traes_6AL_FBFBA69E9 Traes_2DL_F442822EF Traes_6DS_0F5803ABA Traes_3DL_EF8176845 EPlTAEG00000002316 EPlTAEG00000003931 Traes_2DS_B979309F0 Traes_5BS_B93FD701A TRAES3BF066700070CFD_g Traes_1BL_CADC54213 EPlTAEG00000005832 Traes_5DL_8214EA296 Traes_3B_3D9440ED8 TRAES3BF113200100CFD_g Traes_1AS_D7D6A7944 Traes_5BL_5391EC4A0 Traes_7BS_376B6AB85 Traes_2DS_C97FB6668 TRAES3BF088500040CFD_g
EPlTAEG00000008597 TRAES3BF091400110CFD_g Traes_4BL_E73DF7876 Traes_4AS_9CDA229D8 Traes_7AL_A9F7F3170 Traes_6AL_67A2F34E7 Traes_5DL_A685120FD Traes_4BS_47D724CC1 TRAES3BF066700050CFD_g Traes_2AL_0A7C96966 Traes_1AL_0B9EA6007 Traes_6AS_1537629B3 Traes_2DL_606A24195 Traes_4BL_7BFE58ED9 Traes_5DL_3AEB546E0 Traes_5DS_DFFC6BA30 Traes_1BL_3CDF14D7C Traes_6AL_22F03E292 EPlTAEG00000001064 Traes_7DL_801BC1E0F Traes_6DL_925C3305A Traes_2BL_ADA6BB6B2 Traes_5BL_F7D6B8E31 EPlTAEG00000002861 Traes_2BL_DE4FAAC5E
Traes_7AL_564CCD4D1 Traes_5BL_D08E8FE651 Traes_5AL_DE8D07259 TRAES3BF007100050CFD_g Traes_4AS_031757A2A Traes_4AS_65318F160 TRAES3BF080000010CFD_g Traes_1AL_6241C7A36 EPlTAEG00000005441 EPlTAEG00000008141 Traes_7BL_2E7945023 Traes_6BL_DB59E0A43 Traes_4DS_384510F05 Traes_3AL_AFECF052B TRAES3BF105800010CFD_g Traes_1DL_C100B5557 Traes_1AL_8C0966B88 Traes_4BS_1794BA59F Traes_6BS_A23A20DB8 TRAES3BF098800160CFD_g Traes_7DL_3632B8F7B Traes_1AL_01E24503F Traes_5BL_FCB1625F3 Traes_2AS_03ED0D137 Traes_6AL_8B4D957F6
Traes_5BL_147964368 Traes_2BS_8559BD0B6 Traes_6BS_614AD6359 Traes_1AL_70F3FF07D TRAES3BF015100010CFD_g Traes_7DL_2351C7EEB Traes_6DS_DB325C573 Traes_7BL_ACCC05746 Traes_5BL_CCD48A1CB Traes_5DL_834E4B05E Traes_3AL_D6BFA54C3 Traes_7AL_D45376F32 Traes_2AS_20F68A948 Traes_3DS_6774BF63A Traes_6AS_179DEDD57 Traes_5BL_86A6A1185 EPlTAEG00000001540 Traes_3DL_F7FD6256F Traes_7AL_078EA92F5 Traes_2BL_C7C64DC95 Traes_3DL_40EC87F7D Traes_1AL_59F8EBE4D EPlTAEG00000003216 Traes_6BL_21AC07C53 EPlTAEG00000008513
Traes_4BS_9CD2C737F Traes_1BL_74FC9D6D1 Traes_2DS_914822564 Traes_2BS_6F45B58D7 Traes_4BL_59E3124A3 Traes_2BS_4CD78C69A Traes_3DL_FDEAAD2AB Traes_2DS_7290B1488 EPlTAEG00000003469 Traes_6BL_54D901946 Traes_6BL_4A0CF2274 Traes_3DL_190A19166 Traes_4AL_E2BACF604 Traes_5AS_023015CE9 Traes_6BL_99E9E45C0 Traes_6AL_13895C140 Traes_2DL_98A89F771 Traes_2DL_636F4AAE7 Traes_6AL_5013EBF38 TRAES3BF085700020CFD_g Traes_1AS_EBE11138A Traes_5BL_D8D745F37 Traes_4DS_0338DC118 Traes_6DS_4BC72ACEF Traes_7BL_82C0A0E93
Traes_1AL_6D5AE9F53 Traes_4DL_63B714FD3 Traes_4AS_52EB860E7 Traes_2DS_ABAA92C8B EPlTAEG00000006181 Traes_6AS_C06FBD883 Traes_4AL_8B67440A2 EPlTAEG00000005830 Traes_6DL_E79E65F68 TRAES3BF062500080CFD_g TRAES3BF098900020CFD_g Traes_1AS_DF6E8A48B EPlTAEG00000004213 Traes_2DL_FF028BAC0 EPlTAEG00000004946 Traes_7BL_A002364C5 Traes_2BL_C6251F509 Traes_2AS_0B776BDEE Traes_7BL_5F5B03E8F Traes_5AL_4D9E4196B Traes_1BS_8C2333D11 EPlTAEG00000003212 Traes_6BS_7D98E1A6D Traes_6DL_EDF65C4F2 Traes_1AL_32D5F65DE
Traes_7AS_53BF285F1 EPlTAEG00000005982 EPlTAEG00000006031 Traes_2DL_7C9E59E7B Traes_2DS_F1B8A8DFF Traes_4DL_D2128DD07 TRAES3BF035400010CFD_g Traes_2BS_E836C5A07 EPlTAEG00000009684 TRAES3BF001500020CFD_g Traes_5BS_E4348114B Traes_3DS_414F31BBF Traes_1DS_D1CE546A2 EPlTAEG00000008866 Traes_7AS_57E069383 Traes_2AL_CECF497D2 Traes_5BL_A9BFB8F58 Traes_1DL_8F5175629 Traes_7DS_5F3927B68 Traes_7AL_F23E0C3EC TRAES3BF090600010CFD_g Traes_2BL_B83678E521 EPlTAEG00000000114 TRAES3BF074600020CFD_g Traes_1BS_D837C1ADC
EPlTAEG00000007569 Traes_7BL_F2CF16675 Traes_7BS_06243C0AB Traes_2DL_2BA772DB5 Traes_7BS_E68B446FB Traes_2DS_6130DB2AE Traes_2BL_09A0F0D2D Traes_1AL_83F45B741 Traes_5AL_147EA9565 TRAES3BF090300130CFD_g Traes_1AL_D2F53DCCD Traes_2AS_4946107DB Traes_1AL_A3336F633 Traes_6DS_625020012 Traes_2DL_569A2D2BC Traes_6BS_1FABBF2CF Traes_2BL_FA664B7C6 Traes_2BS_19E353755 Traes_3AL_3B13012AD Traes_3AS_ADDF32214 Traes_7AL_4F1E01CA5 Traes_4AL_0F159A54B Traes_7AS_EA2CCE18A Traes_3AL_1BD3624BD Traes_6BL_3D04C0CF7
Traes_5BL_B65D8D67C Traes_5AL_5E7E682D2 Traes_5BL_54F42CB7E Traes_2AL_1CD7A8BB8 Traes_4AL_C217A20A1 Traes_2AL_054360BDD Traes_3AL_DB74CFC15 TRAES3BF091400200CFD_g Traes_2BL_EBA73F94F Traes_5BL_D7E5E49A4 EPlTAEG00000007523 Traes_3DL_647542868 Traes_5AL_A37BD65AB Traes_1AS_64B6C30861 Traes_6AS_6EF7B8338 Traes_6BL_56E06BDBA Traes_2BS_8FA75AFCF Traes_6BS_101A50628 Traes_7AL_B87F44A52 Traes_4BL_45B4B5AE2 Traes_6DL_D81C0C09C Traes_2BS_C18C252CF TRAES3BF003200020CFD_g Traes_4DL_8DF2C66F2 Traes_2DL_292AC91BF
Traes_4DL_F25679CC3 Traes_1DS_7D5AC724D Traes_3DL_624F45185 Traes_5BS_8A07A2FC0 Traes_6BS_5599C2398 Traes_6DL_3FDD299D1 EPlTAEG00000003755 Traes_1AL_25D27E7E2 Traes_2DS_6E7C40B7B Traes_2BL_3D8015131 Traes_1AL_9C7BECFAC Traes_6AL_88B782B2B Traes_6DS_2AB7E7AB71 Traes_1AS_E27ECC022 Traes_6DS_7BDE4D0B8 Traes_7BS_1A6D16C6B Traes_3AS_D66C16D3C Traes_2DS_AE68304C7 Traes_1BL_DA6486931 Traes_3AL_25888A125 Traes_5AL_CA67A09A3 Traes_7DL_C5AF32E43 EPlTAEG00000001862 Traes_4AS_7D3EEB3A7 Traes_5BS_FAE4E3F3E
Traes_2BL_9798129EA Traes_5DL_7503D50CA Traes_3AL_86453421A Traes_1DL_3FC530016 EPlTAEG00000006247 Traes_6DS_C59B6322F Traes_1BS_BCAA65560 Traes_5AS_2612C2108 Traes_7AL_5ECCE13C0 TRAES3BF078000060CFD_g Traes_2DS_D9BBDFA85 Traes_6AL_785AB3DE1 Traes_4AS_73073BE58 Traes_5BS_2318BDAA8 EPlTAEG00000007735 Traes_6AL_A745C3343 Traes_4BL_785983F11 Traes_2DL_C91801702 Traes_2BL_206EB7FE8 Traes_3DS_FE683EFF3 TRAES3BF081300070CFD_g Traes_5BL_A364C6896 Traes_2AL_C76F4E089 EPlTAEG00000008785 Traes_1DS_078EA92F5
Traes_1AL_22341B3351 Traes_7AS_2AFC04957 Traes_3DS_28F7D0878 Traes_4DS_9775629AF Traes_1AS_465881263 TRAES3BF082200010CFD_g EPlTAEG00000000640 Traes_7BL_73B55D798 Traes_3AL_72FC66514 Traes_3DL_5E8D1FEEA Traes_4AS_060E22DA0 Traes_6BL_138BFF42C Traes_2AL_5B6D378D4 Traes_1AS_C8A8A4118 Traes_6BL_C34F29436 TRAES3BF022400010CFD_g Traes_7DL_30AEE2CF6 Traes_2AL_91E6A8ED6 EPlTAEG00000006579 Traes_1DL_2200EA8BC Traes_6AL_2063C3615 Traes_2DL_BA25FAB39 TRAES3BF123100010CFD_g Traes_5BL_0C9E53191 Traes_3AS_4206C80D7
Traes_6BL_05A3E68D5 Traes_1AL_FB0466848 TRAES3BF002300100CFD_g Traes_2AL_997AA7B2C Traes_7AL_5913F6DCB Traes_4DL_F9C8E490E Traes_5DL_FD04EBB2F Traes_2AL_0FCFF1120 Traes_7DS_E5EC5D7FA EPlTAEG00000008639 Traes_2BL_78139C29C Traes_3DL_552E705B4 Traes_1BL_5F5FD0364 EPlTAEG00000001506 Traes_7BS_6B4A15C2C Traes_1DL_612948031 Traes_7BS_4F7B09ACB Traes_2AL_EB27BEF91 Traes_2BL_278EA015C Traes_6BL_C465D0996 Traes_5DL_3911A290A Traes_7AL_7C2F5E19F Traes_2DL_475269B87 EPlTAEG00000002471 EPlTAEG00000007977
Traes_1BS_9AD3B3BE2 Traes_3AL_CA6B6A8CE EPlTAEG00000008776 Traes_4BL_FED203EE7 Traes_1BL_F30FD30CB TRAES3BF151500020CFD_g Traes_7BS_4D6B6C6EB Traes_1DS_427E0E3C7 Traes_5AL_B5BC73E2C Traes_6AS_17222BA2C1 Traes_1BL_68729B056 Traes_2DL_37392F721 Traes_2BS_CC59381B1 Traes_2DL_1B242A393 EPlTAEG00000000040 Traes_2DS_CD59E9037 Traes_5AL_A0A4D2BE7 Traes_4BL_9F48E3C72 TRAES3BF116200500CFD_g TRAES3BF265200010CFD_g Traes_6DL_CDFDE8B3D TRAES3BF093600020CFD_g Traes_4DL_8CE055F15 Traes_4AL_FFDEE001C Traes_1DL_1853081BE
